Spermidine biosynthesis in Mycobacterium marinum M

Class: Amine and polyamine biosynthesis. Proteins placed by automatic annotation (unreviewed entries).

Sub-pathway: spermidine from putrescine
Step 1 of 1: spermidine synthase (EC 2.5.1.16). Genes: speE (MMAR_2104, B2HN56)
  S-adenosyl 3-(methylsulfanyl)propylamine + putrescine = S-methyl-5'-thioadenosine + spermidine + H(+) [RHEA:12721]
